Pathway: Nucleotide excision repair - Yersinia aleksiciae
KEGG pathway yak03420
Organism: Yersinia aleksiciae (Prokaryotes > Bacteria > Enterobacteria > Yersinia)
Genes are placed on KEGG's reference pathway by orthology. The organism may not use every step.
Class: Genetic Information Processing > Replication and repair

[Genes]
* ACZ76_17370: transcription-repair coupling factor [K03723; EC 5.6.2.4]
* ACZ76_07180: excinuclease ABC subunit
* ACZ76_02535: excinuclease ABC subunit
* uvrC (ACZ76_00720): excinuclease ABC subunit [K03703]
